Entner-Doudoroff pathway in Mesorhizobium sanjuanii

Class: Carbohydrate metabolism. Proteins placed by automatic annotation (unreviewed entries).

Member: phosphogluconate dehydratase (EC 4.2.1.12). Genes: edd (CN311_20040, A0A2A6FCI2)
  6-phospho-D-gluconate = 2-dehydro-3-deoxy-6-phospho-D-gluconate + H2O [RHEA:17277]
